Phosphatidylglycerol biosynthesis in Burkholderia pseudomallei K96243

Class: Phospholipid metabolism. Proteins placed by automatic annotation (unreviewed entries).

Sub-pathway: phosphatidylglycerol from CDP-diacylglycerol
Step 2 of 2: phosphatidylglycerophosphatase (EC 3.1.3.27). Genes: BPSL2961 (Q63QR3)
  a 1,2-diacyl-sn-glycero-3-phospho-(1'-sn-glycero-3'-phosphate) + H2O = a 1,2-diacyl-sn-glycero-3-phospho-(1'-sn-glycerol) + phosphate [RHEA:33751]
